Peptidoglycan biosynthesis in Rickettsia bellii RML369-C

Class: Cell wall biogenesis. Proteins placed by automatic annotation (unreviewed entries).

Member: peptidoglycan glycosyltransferase (EC 2.4.99.28). Genes: pbpC (RBE_1090, Q1RHJ3), rodA (RBE_1026, Q1RHQ7)
  [GlcNAc-(1->4)-Mur2Ac(oyl-L-Ala-gamma-D-Glu-L-Lys-D-Ala-D-Ala)](n)-di-trans,octa-cis-undecaprenyl diphosphate + beta-D-GlcNAc-(1->4)-Mur2Ac(oyl-L-Ala-gamma-D-Glu-L-Lys-D-Ala-D-Ala)-di-trans,octa-cis-undecaprenyl diphosphate = [GlcNAc-(1->4)-Mur2Ac(oyl-L-Ala-gamma-D-Glu-L-Lys-D-Ala-D-Ala)](n+1)-di-trans,octa-cis-undecaprenyl diphosphate + di-trans,octa-cis-undecaprenyl diphosphate + H(+) [RHEA:23708]
Member: UDP-N-acetylmuramoyl-tripeptide--D-alanyl-D-alanine ligase (EC 6.3.2.10). Genes: murF (RBE_0853, Q1RI80)
  D-alanyl-D-alanine + UDP-N-acetyl-alpha-D-muramoyl-L-alanyl-gamma-D-glutamyl-meso-2,6-diaminopimelate + ATP = UDP-N-acetyl-alpha-D-muramoyl-L-alanyl-gamma-D-glutamyl-meso-2,6-diaminopimeloyl-D-alanyl-D-alanine + ADP + phosphate + H(+) [RHEA:28374]
Other members. Genes: mviN (RBE_0696, Q1RIN7)
